MapMan bin: Amino acid metabolism > degradation > arginine > urease accessory protein activities > urease accessory protein (ureF)
Species: Punica granatum
Database: MapMan bin assignment (PLAZA 5.0)
Identifier: 4.2.1.3.2
Parent bin: Amino acid metabolism > degradation > arginine > urease accessory protein activities

Genes assigned to this bin (1):
- PGR102G1558
